EMBL GEMs Jeotgalibacillus soli Cunha et al 2012 P9: Nucleotide Salvage Pathway
Organism: Jeotgalibacillus soli Cunha et al 2012 P9
92 reactions and 54 genes.
The model file names no subsystems; reactions are grouped by the subsystem or pathway that their identifiers have in BiGG, VMH, KEGG or MetaCyc, so a group may be only a fragment of its pathway.

reaction | equation | compartment | EC | gene rule | PMID
ADK1: Adenylate kinase | AMP + ATP <-> 2 ADP | cytosol | 2.7.4.3 | WP_041085464.1 | -
ADNCYC: Adenylate cyclase | ATP -> CAMP + Diphosphate | cytosol | 4.6.1.1 | - | -
PDE1: 3',5'-cyclic-nucleotide phosphodiesterase | CAMP + H2O -> AMP + H+ | cytosol | 3.1.4.53 | WP_084219830.1 | -
ATPHs: ATP amine hydrolysis (spontaneous) | ATP + H+ + H2O -> ITP + Ammonium | cytosol | 3.5.4.18 | none (spontaneous) | -
NTP10: Nucleoside-triphosphatase (ITP) | H2O + ITP -> H+ + IDP + Phosphate | cytosol | 3.6.1.5 | WP_041088973.1 or WP_041090837.1 | -
NTPP9: Nucleoside triphosphate pyrophosphorylase (itp) | H2O + ITP -> H+ + IMP + Diphosphate | cytosol | 3.6.1.8 | WP_041085332.1 or WP_041090534.1 | -
NTD11: 5'-nucleotidase (IMP) | H2O + IMP -> Inosine + Phosphate | cytosol | 3.1.3.5 | WP_041088567.1 | -
PUNP5: Purine-nucleoside phosphorylase (Inosine) | Inosine + Phosphate <-> Hypoxanthine + Alpha-D-Ribose 1-phosphate | cytosol | 2.4.2.15 | WP_041090036.1 | -
HXAND: Hypoxanthine dehydrogenase | H2O + Hypoxanthine + NAD+ -> H+ + NADH + Xanthine | cytosol | 1.17.1.4 | WP_052474786.1 or (WP_041089441.1 and WP_041089442.1 and WP_041089953.1) | -
PUNP7: Purine-nucleoside phosphorylase (Xanthosine) | Phosphate + Xanthosine <-> Alpha-D-Ribose 1-phosphate + Xanthine | cytosol | 2.4.2.1 | WP_041090036.1 | -
PUNP1: Purine-nucleoside phosphorylase (Adenosine) | Adenosine + Phosphate <-> Adenine + Alpha-D-Ribose 1-phosphate | cytosol | 2.4.2.1 | WP_041090036.1 | -
ADD: Adenine deaminase | Adenine + H+ + H2O -> Hypoxanthine + Ammonium | cytosol | 3.5.4.2 | WP_041087762.1 or WP_084219858.1 | -
HXPRT: Hypoxanthine phosphoribosyltransferase (Hypoxanthine) | Hypoxanthine + 5-Phospho-alpha-D-ribose 1-diphosphate -> IMP + Diphosphate | cytosol | 2.4.2.8 | WP_041085368.1 | -
PUNP6: Purine-nucleoside phosphorylase (Deoxyinosine) | Deoxyinosine + Phosphate <-> 2-Deoxy-D-ribose 1-phosphate + Hypoxanthine | cytosol | 2.4.2.4 | WP_041090036.1 | -
DURIPP: Deoxyuridine phosphorylase | Deoxyuridine + Phosphate <-> 2-Deoxy-D-ribose 1-phosphate + Uracil | cytosol | 2.4.2.4 | WP_041090159.1 | -
PUNP2: Purine-nucleoside phosphorylase (Deoxyadenosine) | Deoxyadenosine + Phosphate <-> 2-Deoxy-D-ribose 1-phosphate + Adenine | cytosol | 2.4.2.1 | WP_041090036.1 | -
PUNP4: Purine-nucleoside phosphorylase (Deoxyguanosine) | Deoxyguanosine + Phosphate <-> 2-Deoxy-D-ribose 1-phosphate + Guanine | cytosol | 2.4.2.4 | WP_041090036.1 | -
TMDPP: Thymidine phosphorylase | Phosphate + Thymidine <-> 2-Deoxy-D-ribose 1-phosphate + Thymine | cytosol | 2.4.2.4 | WP_041090159.1 | -
GUAD: Guanine deaminase | Guanine + H+ + H2O -> Ammonium + Xanthine | cytosol | 3.5.4.3 | WP_084219636.1 | -
XAND: Xanthine dehydrogenase | H2O + NAD+ + Xanthine -> H+ + NADH + Urate | cytosol | 1.17.1.4 | WP_052474786.1 or (WP_041089441.1 and WP_041089442.1 and WP_041089953.1) | -
XPPT: Xanthine phosphoribosyltransferase | 5-Phospho-alpha-D-ribose 1-diphosphate + Xanthine -> Diphosphate + Xanthosine 5'-phosphate | cytosol | 2.4.2.8 | WP_041085359.1 or WP_041089322.1 | -
NTD10: 5'-nucleotidase (XMP) | H2O + Xanthosine 5'-phosphate -> Phosphate + Xanthosine | cytosol | 3.1.3.5 | WP_041088567.1 or WP_041088669.1 | -
GUAPRT: Guanine phosphoribosyltransferase | Guanine + 5-Phospho-alpha-D-ribose 1-diphosphate -> GMP + Diphosphate | cytosol | 2.4.2.8 | WP_041085368.1 | -
GK1: Guanylate kinase (GMP:ATP) | ATP + GMP <-> ADP + GDP | cytosol | 2.7.4.8 | WP_041089912.1 | -
NTD9: 5'-nucleotidase (GMP) | GMP + H2O -> Guanosine + Phosphate | cytosol | 3.1.3.5 | WP_041088567.1 or WP_041088669.1 | -
PUNP3: Purine-nucleoside phosphorylase (Guanosine) | Guanosine + Phosphate <-> Guanine + Alpha-D-Ribose 1-phosphate | cytosol | 2.4.2.15 | WP_041090036.1 | -
PYNP2r: Pyrimidine-nucleoside phosphorylase (uracil) | Phosphate + Uridine <-> Alpha-D-Ribose 1-phosphate + Uracil | cytosol | 2.4.2.3 | WP_041090159.1 | -
DURADx: Dihydrouracil dehydrogenase (NAD) | 5,6-dihydrouracil + NAD+ <-> H+ + NADH + Uracil | cytosol | 1.3.1.1 | - | -
UPPRT: Uracil phosphoribosyltransferase | 5-Phospho-alpha-D-ribose 1-diphosphate + Uracil -> Diphosphate + UMP | cytosol | 2.4.2.9 | WP_041086991.1 or WP_041088934.1 | -
NTD2: 5'-nucleotidase (UMP) | H2O + UMP -> Phosphate + Uridine | cytosol | 3.1.3.5 | WP_041085896.1 or WP_041086598.1 or WP_041088567.1 or WP_041088669.1 | -
URIK1: Uridine kinase  ATPUridine | ATP + Uridine -> ADP + H+ + UMP | cytosol | 2.7.1.48 | WP_041090354.1 or WP_052474480.1 | -
UMPK: UMP kinase | ATP + UMP <-> ADP + UDP | cytosol | 2.7.4.4 | WP_041089111.1 or WP_041090124.1 | -
URIK2: Uridine kinase (GTP:Uridine) | GTP + Uridine -> GDP + H+ + UMP | cytosol | 2.7.1.48 | WP_041090354.1 or WP_052474480.1 | -
ADPT: Adenine phosphoribosyltransferase | Adenine + 5-Phospho-alpha-D-ribose 1-diphosphate -> AMP + Diphosphate | cytosol | 2.4.2.8 | WP_041090402.1 | -
CSND: Cytosine deaminase | Cytosine + H+ + H2O -> Ammonium + Uracil | cytosol | 3.5.4.1 | WP_041086424.1 | -
CYTK1: Cytidylate kinase (CMP) | ATP + CMP <-> ADP + CDP | cytosol | 2.7.4.25 | WP_041090124.1 | -
NDPK3: Nucleoside-diphosphate kinase (ATP:CDP) | ATP + CDP <-> ADP + CTP | cytosol | 2.7.4.6 | WP_041090111.1 | -
NTP5: Nucleoside-triphosphatase (CTP) | CTP + H2O -> CDP + H+ + Phosphate | cytosol | 3.6.1.5 | WP_041088973.1 | -
RNDR3: Ribonucleoside-diphosphate reductase (CDP) | CDP + Reduced thioredoxin -> DCDP + H2O + Oxidized thioredoxin | cytosol | 1.17.4.1 | WP_041090247.1 or WP_041090557.1 or (WP_041085860.1 and WP_052474479.1) | -
CYTK2: Cytidylate kinase (dCMP) | ATP + DCMP <-> ADP + DCDP | cytosol | 2.7.4.25 | WP_041090124.1 | -
NDPK7: Nucleoside-diphosphate kinase (ATP:dCDP) | ATP + DCDP <-> ADP + DCTP | cytosol | 2.7.4.6 | WP_041090111.1 | -
NTPP3: Nucleoside triphosphate pyrophosphorylase (dctp) | DCTP + H2O -> DCMP + H+ + Diphosphate | cytosol | 3.6.1.65 | WP_041085332.1 or WP_041087323.1 or WP_041091015.1 | -
NTD3: 5'-nucleotidase (dCMP) | DCMP + H2O -> Deoxycytidine + Phosphate | cytosol | 3.1.3.89 | WP_041087275.1 or WP_041088669.1 | -
DCYTD: Deoxycytidine deaminase | Deoxycytidine + H+ + H2O -> Deoxyuridine + Ammonium | cytosol | 3.5.4.5 | WP_041090306.1 | -
DURIK1: Deoxyuridine kinase (ATP:Deoxyuridine) | ATP + Deoxyuridine -> ADP + DUMP + H+ | cytosol | 2.7.1.21 | WP_041086973.1 | -
NTD1: 5'-nucleotidase (dUMP) | DUMP + H2O -> Deoxyuridine + Phosphate | cytosol | 3.1.3.89 | WP_041085896.1 or WP_041086598.1 or WP_041087275.1 or WP_041088669.1 | -
TMDS: Thymidylate synthase | DUMP + 5,10-Methylenetetrahydrofolate -> 7,8-Dihydrofolate + DTMP | cytosol | 2.1.1.45 | WP_041090045.1 | -
DTMPK: DTMP kinase | ATP + DTMP <-> ADP + DTDP | cytosol | 2.7.4.9 | WP_041085288.1 | -
NDPK4: Nucleoside-diphosphate kinase (ATP:dTDP) | ATP + DTDP <-> ADP + DTTP | cytosol | 2.7.4.6 | WP_041090111.1 | -
NTPP7: Nucleoside triphosphate pyrophosphorylase (dttp) | DTTP + H2O -> DTMP + H+ + Diphosphate | cytosol | 3.6.1.19 | WP_041085332.1 or WP_041091015.1 | -
NTD5: 5'-nucleotidase (dTMP) | DTMP + H2O -> Phosphate + Thymidine | cytosol | 3.1.3.89 | WP_041085896.1 or WP_041086598.1 or WP_041087275.1 or WP_041088669.1 | -
TMDK1: Thymidine kinase (ATP:thymidine) | ATP + Thymidine -> ADP + DTMP + H+ | cytosol | 2.7.1.21 | WP_041086973.1 | -
URIDK2r: Uridylate kinase (dUMP) | ATP + DUMP <-> ADP + DUDP | cytosol | 2.7.4.9 | WP_041085288.1 or WP_041089111.1 or WP_041090124.1 | -
NDPK6: Nucleoside-diphosphate kinase (ATP:dUDP) | ATP + DUDP <-> ADP + DUTP | cytosol | 2.7.4.6 | WP_041090111.1 | -
DUTPDP: DUTP diphosphatase | DUTP + H2O -> DUMP + H+ + Diphosphate | cytosol | 3.6.1.23 | WP_041091015.1 | -
NTPP4: Nucleoside triphosphate pyrophosphorylase (ctp) | CTP + H2O -> CMP + H+ + Diphosphate | cytosol | 3.6.1.8 | WP_041085332.1 or WP_041087323.1 | -
RNTR3: Ribonucleoside triphosphate reductase  CTP | CTP + Reduced thioredoxin -> DCTP + H2O + Oxidized thioredoxin | cytosol | 1.17.4.2 | WP_041091100.1 | -
DGUNC: Diguanylate cyclase | 2 GTP -> 2 Diphosphate + Cyclic diguanosine monophosphate | cytosol | - | WP_041086595.1 or WP_041087676.1 or WP_041089847.1 or WP_052474784.1 or WP_084219764.1 or WP_084220065.1 | -
GTPHs: GTP amine hydrolysis (spontaneous) | GTP + H+ + H2O -> Ammonium + XTP | cytosol | - | none (spontaneous) | -
NTPP11: Nucleoside triphosphate pyrophosphorylase (xtp) | H2O + XTP -> H+ + Diphosphate + Xanthosine 5'-phosphate | cytosol | 3.6.1.66 | WP_041090534.1 | -
LDGUNPD: Linear diguanylate phosphodiesterase | H2O + 5-Phosphoguanylyl(3->5)guanosine -> 2 GMP + H+ | cytosol | - | - | -
NDPK1: Nucleoside-diphosphate kinase (ATP:GDP) | ATP + GDP <-> ADP + GTP | cytosol | 2.7.4.6 | WP_041090111.1 | -
NDPK2: Nucleoside-diphosphate kinase (ATP:UDP) | ATP + UDP <-> ADP + UTP | cytosol | 2.7.4.6 | WP_041090111.1 | -
NTPP8: Nucleoside triphosphate pyrophosphorylase (utp) | H2O + UTP -> H+ + Diphosphate + UMP | cytosol | 3.6.1.8 | WP_041085332.1 | -
RNTR4: Ribonucleoside triphosphate reductase  UTP | Reduced thioredoxin + UTP -> DUTP + H2O + Oxidized thioredoxin | cytosol | 1.17.4.2 | WP_041091100.1 | -
NNATr: Nicotinate-nucleotide adenylyltransferase | ATP + H+ + Nicotinate D-ribonucleotide <-> Deamino-NAD+ + Diphosphate | cytosol | 2.7.7.18 | WP_041090335.1 | -
NTD4: 5'-nucleotidase (CMP) | CMP + H2O -> Cytidine + Phosphate | cytosol | 3.1.3.91 | WP_041088567.1 or WP_041088669.1 | -
CYTD: Cytidine deaminase | Cytidine + H+ + H2O -> Ammonium + Uridine | cytosol | 3.5.4.5 | WP_041090306.1 | -
CYTDK1: ATP:cytidine 5'-phosphotransferase | ATP + Cytidine -> ADP + CMP + H+ | cytosol | 2.7.1.48 | WP_041090354.1 | -
CYTDK2: Cytidine kinase (GTP) | Cytidine + GTP -> CMP + GDP + H+ | cytosol | 2.7.1.48 | WP_041090354.1 or WP_052474480.1 | -
NTD7: 5'-nucleotidase (AMP) | AMP + H2O -> Adenosine + Phosphate | cytosol | 3.1.3.5 | WP_041088567.1 or WP_041088669.1 | -
ADNK1: Adenosine kinase | Adenosine + ATP -> ADP + AMP + H+ | cytosol | 2.7.1.74 | WP_041085266.1 | -
NTP3: Nucleoside-triphosphatase (GTP) | GTP + H2O -> GDP + H+ + Phosphate | cytosol | 3.6.5.6 | WP_041088973.1 | -
NTPP2: Nucleoside triphosphate pyrophosphorylase (gtp) | GTP + H2O -> GMP + H+ + Diphosphate | cytosol | 3.6.1.8 | WP_041085332.1 or WP_041085549.1 | -
NTPP6: Nucleoside triphosphate pyrophosphorylase (atp) | ATP + H2O -> AMP + H+ + Diphosphate | cytosol | 3.6.1.8 | WP_041085332.1 | -
RNDR1: Ribonucleoside-diphosphate reductase (ADP) | ADP + Reduced thioredoxin -> DADP + H2O + Oxidized thioredoxin | cytosol | 1.17.4.1 | WP_041090247.1 or WP_041090557.1 or (WP_041085860.1 and WP_052474479.1) | -
DADK: Deoxyadenylate kinase | ATP + DAMP <-> ADP + DADP | cytosol | 2.7.4.3 | WP_041085464.1 or WP_041090088.1 | -
NDPK8: Nucleoside-diphosphate kinase (ATP:dADP) | ATP + DADP <-> ADP + DATP | cytosol | 2.7.4.6 | WP_041090111.1 | -
DATPHs: DATP amine hydrolysis (spontaneous) | DATP + H+ + H2O -> DITP + Ammonium | cytosol | - | none (spontaneous) | -
NTPP10: Nucleoside triphosphate pyrophosphorylase (ditp) | DITP + H2O -> DIMP + H+ + Diphosphate | cytosol | 3.6.1.66 | WP_041085332.1 or WP_041090534.1 | -
NTD12: 5'-nucleotidase (dIMP) | DIMP + H2O -> Deoxyinosine + Phosphate | cytosol | - | WP_041087275.1 | -
NTPP5: Nucleoside triphosphate pyrophosphorylase (datp) | DATP + H2O -> DAMP + H+ + Diphosphate | cytosol | 3.6.1.19 | WP_041085332.1 | -
NTD6: 5'-nucleotidase (dAMP) | DAMP + H2O -> Deoxyadenosine + Phosphate | cytosol | 3.1.3.89 | WP_041087275.1 or WP_041088669.1 | -
RNDR2: Ribonucleoside-diphosphate reductase (GDP) | GDP + Reduced thioredoxin -> DGDP + H2O + Oxidized thioredoxin | cytosol | 1.17.4.1 | WP_041090247.1 or WP_041090557.1 or (WP_041085860.1 and WP_052474479.1) | -
DGK1: Deoxyguanylate kinase (dGMP:ATP) | ATP + DGMP <-> ADP + DGDP | cytosol | 2.7.4.8 | WP_041089912.1 | -
NDPK5: Nucleoside-diphosphate kinase (ATP:dGDP) | ATP + DGDP <-> ADP + DGTP | cytosol | 2.7.4.6 | WP_041090111.1 | -
NTPP1: Nucleoside triphosphate pyrophosphorylase (dgtp) | DGTP + H2O -> DGMP + H+ + Diphosphate | cytosol | 3.6.1.19 | WP_041085332.1 or WP_041085549.1 | -
NTD8: 5'-nucleotidase (dGMP) | DGMP + H2O -> Deoxyguanosine + Phosphate | cytosol | 3.1.3.89 | WP_041087275.1 or WP_041088669.1 | -
RNDR2b: Ribonucleoside-diphosphate reductase (GDP) (glutaredoxin) | GDP + Glutaredoxin (reduced) -> DGDP + Glutaredoxin (oxidized) + H2O | cytosol | - | - | -
RNDR4: Ribonucleoside-diphosphate reductase (UDP) | Reduced thioredoxin + UDP -> DUDP + H2O + Oxidized thioredoxin | cytosol | 1.17.4.1 | WP_041090247.1 or WP_041090557.1 or (WP_041085860.1 and WP_052474479.1) | -
RNTR1: Ribonucleoside triphosphate reductase  ATP | ATP + Reduced thioredoxin -> DATP + H2O + Oxidized thioredoxin | cytosol | 1.17.4.2 | WP_041091100.1 | -
RNTR2: Ribonucleoside triphosphate reductase  GTP | GTP + Reduced thioredoxin -> DGTP + H2O + Oxidized thioredoxin | cytosol | 1.17.4.2 | WP_041091100.1 | -

Genes: WP_041087762.1, WP_084219858.1, WP_041085464.1, WP_041085266.1, WP_041090402.1, WP_041086424.1, WP_041090306.1, WP_041090354.1, WP_052474480.1, WP_041090124.1, WP_041090088.1, WP_041089912.1, WP_041086595.1, WP_041087676.1, WP_041089847.1, WP_052474784.1, WP_084219764.1, WP_084220065.1, WP_041085288.1, WP_041086973.1, WP_041090159.1, WP_041091015.1, WP_084219636.1, WP_041085368.1, WP_052474786.1, WP_041089441.1, WP_041089442.1, WP_041089953.1, WP_041090111.1, WP_041090335.1, WP_041085896.1, WP_041086598.1, WP_041087275.1, WP_041088669.1, WP_041088567.1, WP_041088973.1, WP_041090837.1, WP_041085332.1, WP_041085549.1, WP_041090534.1, WP_041087323.1, WP_084219830.1, WP_041090036.1, WP_041090247.1, WP_041090557.1, WP_041085860.1, WP_052474479.1, WP_041091100.1, WP_041090045.1, WP_041089111.1, WP_041086991.1, WP_041088934.1, WP_041085359.1, WP_041089322.1